Chromatin organisation > DNA methylation > RNA-directed DNA methylation (RdDM) pathway > DNA methylation accessory complex (DDR)
Lactuca sativa, MapMan bin assignment (PLAZA 5.0)

Identifier: 12.5.1.14
Parent bin: Chromatin organisation > DNA methylation > RNA-directed DNA methylation (RdDM) pathway
Child terms with annotated genes: Chromatin organisation > DNA methylation > RNA-directed DNA methylation (RdDM) pathway > DNA methylation accessory complex (DDR) > component DRD1 (2); Chromatin organisation > DNA methylation > RNA-directed DNA methylation (RdDM) pathway > DNA methylation accessory complex (DDR) > component DMS3 (3); Chromatin organisation > DNA methylation > RNA-directed DNA methylation (RdDM) pathway > DNA methylation accessory complex (DDR) > component RDM1 (1)

Chromatin organisation > DNA methylation > RNA-directed DNA methylation (RdDM) pathway > DNA methylation accessory complex (DDR) > component DRD1 (2):
Lsat_1_v5_gn_5_120421, Lsat_1_v5_gn_9_107821

Chromatin organisation > DNA methylation > RNA-directed DNA methylation (RdDM) pathway > DNA methylation accessory complex (DDR) > component DMS3 (3):
Lsat_1_v5_gn_2_136121, Lsat_1_v5_gn_9_50520, Lsat_1_v5_gn_8_5221

Chromatin organisation > DNA methylation > RNA-directed DNA methylation (RdDM) pathway > DNA methylation accessory complex (DDR) > component RDM1 (1):
Lsat_1_v5_gn_8_21341
